One subsystem of EMBL GEMs Fictibacillus gelatini DSM 15865, a genome-scale metabolic model of Fictibacillus gelatini DSM 15865: 4 reactions and 7 genes.
The model file names no subsystems; reactions are grouped by the subsystem or pathway that their identifiers have in BiGG, VMH, KEGG or MetaCyc, so a group may be only a fragment of its pathway.

1. Glycolate oxidase, EC 1.1.3.15
   Glycolate + O2 => Glyoxylate + Hydrogen peroxide  (cytosol)
   Genes: WP_026677023.1 and WP_035350260.1 and WP_051291357.1

2. Glyoxylate oxidase
   Glyoxylate + H2O + NAD+ => 2 H+ + NADH + Oxalate  (cytosol)
   Genes: WP_026677159.1 or WP_026678276.1

3. Serine-glyoxilate aminotransferase, EC 2.6.1.45
   Glyoxylate + L-Serine <=> Glycine + Hydroxypyruvate  (cytosol)
   Genes: WP_026677067.1

4. Glycine oxidase, EC 1.4.3.19, 1.4.3.3
   Glycine + H2O + O2 => Glyoxylate + Hydrogen peroxide + Ammonium  (cytosol)
   Genes: WP_026679292.1

Subsystem: Glyoxylate and dicarboxylate metabolism